Pathway: Carbon fixation pathways in prokaryotes - Tessaracoccus lapidicaptus
KEGG pathway tla00720
Organism: Tessaracoccus lapidicaptus (Prokaryotes > Bacteria > Actinomycetota > Tessaracoccus)
Genes are placed on KEGG's reference pathway by orthology. The organism may not use every step.
Class: Metabolism > Energy metabolism

## Phosphate acetyltransferase-acetate kinase pathway, acetyl-CoA => acetate (module M00579, complete in this genome)
(1) Acetyl-CoA <=> Acetyl phosphate. Acetyl-CoA + Orthophosphate <=> CoA + Acetyl phosphate (R00230, EC 2.3.1.8). Catalysed by phosphate acetyltransferase: pta_1 (TLA_TLA_01439), pta_2 (TLA_TLA_02769).
(2) Acetyl phosphate <=> Acetate. ATP + Acetate <=> ADP + Acetyl phosphate (R00315, EC 2.7.2.1). Catalysed by acetate kinase: ackA (TLA_TLA_01440).

## Reductive citrate cycle (Arnon-Buchanan cycle) (module M00173, partly present)
(1) Acetyl-CoA => Pyruvate. 2 Reduced ferredoxin + Acetyl-CoA + CO2 + 2 H+ <=> 2 Oxidized ferredoxin + Pyruvate + CoA (R01196, EC 1.2.7.1, 1.2.7.11). Catalysed by 2-oxoglutarate/2-oxoacid ferredoxin oxidoreductase subunit alpha: korA (TLA_TLA_02390); 2-oxoglutarate/2-oxoacid ferredoxin oxidoreductase subunit beta: korB (TLA_TLA_02389); pyruvate-ferredoxin/flavodoxin oxidoreductase: nifJ_1 (TLA_TLA_00573), nifJ_2 (TLA_TLA_00620), nifJ_3 (TLA_TLA_01038). Alternatively: Pyruvate + CoA + Oxidized flavodoxin <=> Acetyl-CoA + CO2 + Reduced flavodoxin (R10866, EC 1.2.8.1). Catalysed by pyruvate-ferredoxin/flavodoxin oxidoreductase: nifJ_1, nifJ_2, nifJ_3.
(2) Pyruvate => Phosphoenolpyruvate. ATP + Pyruvate + Orthophosphate <=> AMP + Phosphoenolpyruvate + Diphosphate (R00206, EC 2.7.9.1). Catalysed by pyruvate, orthophosphate dikinase: ppdK (TLA_TLA_01448).
(3) Phosphoenolpyruvate => Oxaloacetate. Orthophosphate + Oxaloacetate <=> H2O + Phosphoenolpyruvate + CO2 (R00345, EC 4.1.1.31). Catalysed by phosphoenolpyruvate carboxylase: ppc_1 (TLA_TLA_01821), ppc_2 (TLA_TLA_01957).
  Alternative to steps 2-3: Pyruvate => Oxaloacetate. ATP + Pyruvate + HCO3- <=> ADP + Orthophosphate + Oxaloacetate (R00344, EC 6.4.1.1). Catalysed by pyruvate carboxylase: accA1_2 (TLA_TLA_01050).
(4) Oxaloacetate => (S)-Malate. (S)-Malate + NAD+ <=> Oxaloacetate + NADH + H+ (R00342, EC 1.1.1.37). Catalysed by malate dehydrogenase: mdh_1 (TLA_TLA_00825).
(5) (S)-Malate <=> Fumarate. (S)-Malate <=> Fumarate + H2O (R01082, EC 4.2.1.2). Catalysed by fumarate hydratase, class I: fumA (TLA_TLA_01768); fumarate hydratase, class II: fumC (TLA_TLA_01827).
(6) Fumarate <=> Succinate. Quinone + Succinate <=> Hydroquinone + Fumarate (R02164, EC 1.3.5.1). Catalysed by succinate dehydrogenase flavoprotein subunit: frdA (TLA_TLA_00643); succinate dehydrogenase iron-sulfur subunit: frdB (TLA_TLA_00642); succinate dehydrogenase cytochrome b subunit: TLA_TLA_00644.
(7) Succinate => Succinyl-CoA. ATP + Succinate + CoA <=> ADP + Orthophosphate + Succinyl-CoA (R00405, EC 6.2.1.5). Catalysed by succinyl-CoA synthetase alpha subunit: sucD_1 (TLA_TLA_00833); succinyl-CoA synthetase beta subunit: sucC (TLA_TLA_00834).
(8) Succinyl-CoA => 2-Oxoglutarate. 2 Reduced ferredoxin + Succinyl-CoA + CO2 + 2 H+ <=> 2 Oxidized ferredoxin + 2-Oxoglutarate + CoA (R01197, EC 1.2.7.11, 1.2.7.3). Catalysed by 2-oxoglutarate/2-oxoacid ferredoxin oxidoreductase subunit alpha: korA; 2-oxoglutarate/2-oxoacid ferredoxin oxidoreductase subunit beta: korB.
(9) 2-Oxoglutarate => Isocitrate. Isocitrate + NADP+ <=> 2-Oxoglutarate + CO2 + NADPH + H+ (R00267, EC 1.1.1.42). Catalysed by isocitrate dehydrogenase: icd (TLA_TLA_02340).
(10) Isocitrate => cis-Aconitate. Isocitrate <=> cis-Aconitate + H2O (R01900, EC 4.2.1.3). Catalysed by aconitate hydratase A / 2-methylisocitrate dehydratase: acnA (TLA_TLA_00073).
(11) cis-Aconitate => Citrate. Citrate <=> cis-Aconitate + H2O (R01325, EC 4.2.1.3). Catalysed by aconitate hydratase A / 2-methylisocitrate dehydratase: acnA.
(12) Citrate => (3S)-Citryl-CoA. Reaction R01322. No gene is listed for this step.
(13) (3S)-Citryl-CoA => Oxaloacetate + Acetyl-CoA. Reaction R00354. No gene is listed for this step.

## Further reactions
  (S)-Methylmalonyl-CoA => (R)-Methylmalonyl-CoA. (R)-Methylmalonyl-CoA <=> (S)-Methylmalonyl-CoA (R02765, EC 5.1.99.1). Catalysed by methylmalonyl-CoA/ethylmalonyl-CoA epimerase: TLA_TLA_00262.
  (R)-Methylmalonyl-CoA <=> Succinyl-CoA (R00833, EC 5.4.99.2). Catalysed by methylmalonyl-CoA mutase: mutB (TLA_TLA_01890), mutA (TLA_TLA_01891).
  Acetoacetyl-CoA => Acetyl-CoA. 2 Acetyl-CoA <=> CoA + Acetoacetyl-CoA (R00238, EC 2.3.1.9). Catalysed by acetyl-CoA C-acetyltransferase: fadI (TLA_TLA_02272).
  10-Formyltetrahydrofolate => 5,10-Methenyltetrahydrofolate. 5,10-Methenyltetrahydrofolate + H2O <=> 10-Formyltetrahydrofolate + H+ (R01655, EC 3.5.4.9). Catalysed by methylenetetrahydrofolate dehydrogenase (NADP+) / methenyltetrahydrofolate cyclohydrolase: folD (TLA_TLA_00828).
  5,10-Methenyltetrahydrofolate => 5,10-Methylenetetrahydrofolate. 5,10-Methylenetetrahydrofolate + NADP+ <=> 5,10-Methenyltetrahydrofolate + NADPH (R01220, EC 1.5.1.5). Catalysed by methylenetetrahydrofolate dehydrogenase (NADP+) / methenyltetrahydrofolate cyclohydrolase: folD.
  5,10-Methylenetetrahydrofolate => 5-Methyltetrahydrofolate. 5-Methyltetrahydrofolate + NAD+ <=> 5,10-Methylenetetrahydrofolate + NADH + H+ (R07168, EC 1.5.1.54). Catalysed by methylenetetrahydrofolate reductase (NADH): metF (TLA_TLA_02585).

## Modules complete in this genome
  Phosphate acetyltransferase-acetate kinase pathway, acetyl-CoA => acetate (M00579)
